A KEGG organism pathway
Organism: Typha angustifolia (narrow-leaf cattail) (Eukaryotes > Plants > Monocots > Cattail family)
Genes are placed on KEGG's reference pathway by orthology. The organism may not use every step.
Only part of this genome's gene assignments is listed here.

Reactions:
  Adenylyl sulfate => 3'-Phosphoadenylyl sulfate. ATP + Adenylyl sulfate <=> ADP + 3'-Phosphoadenylyl sulfate (R00509, EC 2.7.1.25). Catalysed by adenylylsulfate kinase: 140763444.
  Sulfite <=> Hydrogen sulfide. Hydrogen sulfide + 6 Oxidized ferredoxin + 3 H2O <=> Sulfite + 6 Reduced ferredoxin + 6 H+ (R00859, EC 1.8.7.1). Catalysed by sulfite reductase (ferredoxin): 140759202.
  O-Acetyl-L-serine + Hydrogen sulfide => L-Cysteine. O-Acetyl-L-serine + Hydrogen sulfide <=> L-Cysteine + Acetate (R00897, EC 2.5.1.47). Catalysed by L-3-cyanoalanine synthase/ cysteine synthase: 140760951.
  Sulfate <=> Adenylyl sulfate. ADP + Sulfate <=> Orthophosphate + Adenylyl sulfate (R00530, EC 2.7.7.5). Catalysed by sulfate adenylyltransferase (ADP) / adenylylsulfatase: 140763137.
  Adenylyl sulfate => Sulfate. Adenylyl sulfate + H2O <=> AMP + Sulfate (R00531, EC 3.6.2.1). Catalysed by sulfate adenylyltransferase (ADP) / adenylylsulfatase: 140763137.
  3'-Phosphoadenylyl sulfate => Adenylyl sulfate. 3'-Phosphoadenylyl sulfate + H2O <=> Adenylyl sulfate + Orthophosphate (R00508, EC 3.1.3.7). Catalysed by 3'(2'), 5'-bisphosphate nucleotidase / inositol polyphosphate 1-phosphatase: 140779479.
  S-Sulfanylglutathione => Sulfite. S-Sulfanylglutathione + Oxygen + H2O <=> Glutathione + Sulfite (R08678, EC 1.13.11.18). Catalysed by sulfur dioxygenase: 140760547, 140775136.
  Methanethiol => Hydrogen sulfide. Methanethiol + Oxygen + H2O <=> Hydrogen sulfide + Formaldehyde + Hydrogen peroxide (R01851, EC 1.8.3.4). Catalysed by methanethiol oxidase: 140768363.

This pathway is Sulfur metabolism - Typha angustifolia (narrow-leaf cattail).
KEGG pathway tang00920
Class: Metabolism > Energy metabolism

Sulfur is an essential element for life and the metabolism of organic sulfur compounds plays an important role in the global sulfur cycle. Sulfur occurs in various oxidation states ranging from +6 in sulfate to -2 in sulfide (H2S). Sulfate reduction can occur in both an energy consuming assimilatory pathway and an energy producing dissimilatory pathway. The assimilatory pathway, which is found in a wide range of organisms, produces reduced sulfur compounds for the biosynthesis of S-containing amino acids and does not lead to direct excretion of sulfide. In the dissimilatory pathway, which is restricted to obligatory anaerobic bacterial and archaeal lineages, sulfate (or sulfur) is the terminal electron acceptor of the respiratory chain producing large quantities of inorganic sulfide. Both pathways start from the activation of sulfate by reaction with ATP to form adenylyl sulfate (APS). In the assimilatory pathway APS is converted to 3'-phosphoadenylyl sulfate (PAPS) and then reduced to sulfite, and sulfite is further reduced to sulfide by the assimilatory sulfite reductase. In the dissimilatory pathway APS is directly reduced to sulfite, and sulfite is further reduced to sulfide by the dissimilatory sulfite reductase. The capacity for oxidation of sulfur is quite widespread among bacteria and archaea, comprising phototrophs and chemolithoautotrophs. The SOX (sulfur-oxidation) system is a well-known sulfur oxidation pathway and is found in both photosynthetic and non-photosynthetic sulfur-oxidizing bacteria. Green sulfur bacteria and purple sulfur bacteria carry out anoxygenic photosynthesis with reduced sulfur compounds such as sulfide and elemental sulfur, as well as thiosulfate (in some species with the SOX system), as the electron donor for photoautotrophic growth. In some chemolithoautotrophic sulfur oxidizers (such as Thiobacillus denitrificans), it has been suggested that dissimilatory sulfur reduction enzymes operate in the reverse direction, forming a sulfur oxidation pathway from sulfite to APS and then to sulfate.

Modules complete in this genome:
  Cysteine biosynthesis, serine => cysteine (M00021)
  Assimilatory sulfate reduction, plants, sulfate => H2S (M00987)
